One subsystem of Corynebacterium-Pseudopelargi (paromita98/RECONSTRUCTION-OF-GENOME-SCALE-METABOLIC-MODEL), a genome-scale metabolic model of Corynebacterium pseudopelargi: 6 reactions and 1 gene.

- UTP + Glucose-1-phosphate <-> PPi + UDP-glucose in the cytosol. UTP:alpha-D-glucose-1-phosphate uridylyltransferase (EC 2.7.7.64, 2.7.7.9), no gene assigned. MetaNetX MNXR100022.
- Glucose-1-phosphate <-> D-glucose-6-phosphate in the cytosol. alpha-D-Glucose 1-phosphate 1,6-phosphomutase (EC 5.4.2.2, 2.7.5.1), encoded by NZ_CP033898_1_1819959_1818619. KEGG R08639; MetaNetX MNXR102548.
- Ribose 1-phosphate <-> ribose-5-phosphate in the cytosol. D-Ribose 1,5-phosphomutase (EC 5.4.2.2, 2.7.5.1), encoded by NZ_CP033898_1_1819959_1818619. MetaNetX MNXR106810.
- alpha-D-Hexose 1-phosphate <-> alpha-D-Hexose 6-phosphate in the cytosol. alpha-D-Hexose 1-phosphate 1,6-phosphomutase (EC 5.4.2.2, 2.7.5.1), encoded by NZ_CP033898_1_1819959_1818619. KEGG R03319; MetaNetX MNXR108091.
- Glucose-1-phosphate <-> beta-D-Glucose 6-phosphate in the cytosol. alpha-D-glucose 1,6-phosphomutase (EC 5.4.2.2, 2.7.5.1), encoded by NZ_CP033898_1_1819959_1818619.
- Ribose 1-phosphate <-> alpha-D-Ribose 5-phosphate in the cytosol. D-Ribose 1,5-phosphomutase (EC 5.4.2.2, 2.7.5.1), encoded by NZ_CP033898_1_1819959_1818619.

Subsystem: UDP-alpha-D-glucose biosynthesis I